MapMan bin: RNA > regulation of transcription > Trihelix, Triple-Helix transcription factor family
Species: Physcomitrium patens
Database: MapMan bin assignment (MapMan 3, cosmoss V1.6)
Identifier: 27.3.30
Parent bin: RNA > regulation of transcription

Genes assigned to this bin (24):
- Pp1s71_167V6.1
- Pp1s85_150V6.1
- Pp1s85_58V6.1
- Pp1s301_41V6.1
- Pp1s29_184V6.2
- Pp1s314_53V6.1
- Pp1s301_48V6.1
- Pp1s29_184V6.1
- Pp1s20_334V6.5
- Pp1s100_120V6.1
- Pp1s85_93V6.1
- Pp1s19_325V6.1
- Pp1s271_34V6.1
- Pp1s2_110V6.1
- Pp1s20_334V6.4
- Pp1s26_50V6.1
- Pp1s100_110V6.1
- Pp1s19_341V6.1
- Pp1s65_218V6.1
- Pp1s20_334V6.1
- Pp1s20_334V6.2
- Pp1s20_334V6.3
- Pp1s314_53V6.2
- Pp1s285_47V6.1
